MapMan bin: Photosynthesis > photophosphorylation > photosystem I > PS-I complex > component PsaH
Species: Cucumis sativus
Database: MapMan bin assignment (MapMan store resource 536)
Identifier: 1.1.4.2.8
Parent bin: Photosynthesis > photophosphorylation > photosystem I > PS-I complex

Genes assigned to this bin (1):
- csav3_3g025000
